Novobiocin biosynthesis in Drosophila willistoni
Subsystem of Path2Models BMID000000141541, a genome-scale metabolic model of Drosophila willistoni. It holds 1 reaction and 3 genes.
The model assigns no subsystems; reactions are grouped by the KEGG pathway of their KEGG reaction, so a group may be only a fragment of its pathway. Arrows are two-way because the pipeline did not curate directions.

1. L-tyrosine:2-oxoglutarate aminotransferase (MNXR32524_i), EC 2.6.1.1, 2.6.1.5, 2.6.1.57, 2.6.1.9
   2-oxoglutarate + L-tyrosine zwitterion <-> 3-(4-hydroxyphenyl)pyruvate + L-glutamate  (intracellular)
   Genes: Tat [Dwil_GK20156] or Got1 [Dwil_GK21961] or Got2 [Dwil_GK24813]